alpha-Linolenic acid metabolism in unclassified Clostridiales 2 (metagenomic species pangenome msp_1004)
Subsystem of Gut microbiome atlas model msp_1004, a genome-scale metabolic model of unclassified Clostridiales 2 (metagenomic species pangenome msp_1004). It holds 3 reactions.
The model file names no subsystems; reactions are grouped by the subsystem or pathway that their identifiers have in BiGG, VMH, KEGG or MetaCyc, so a group may be only a fragment of its pathway.

- H2O + trans-2-Enoyl-OPC8-CoA => 3-Hydroxy-OPC8-CoA in the cytosol. rxn07679 (EC 4.2.1.17, 4.2.1.74), no gene assigned.
- H2O + trans-2-Enoyl-OPC6-CoA => 3-Hydroxy-OPC6-CoA in the cytosol. rxn07683 (EC 4.2.1.17, 4.2.1.74), no gene assigned.
- H2O + trans-2-Enoyl-OPC4-CoA => 3-Hydroxy-OPC4-CoA in the cytosol. rxn07687 (EC 4.2.1.17, 4.2.1.74), no gene assigned.